MapMan bin: Protein biosynthesis > organelle machinery > translation initiation > initiation factor (IF-1)
Species: Pisum sativum
Database: MapMan bin assignment (PLAZA 5.0)
Identifier: 17.7.3.2
Parent bin: Protein biosynthesis > organelle machinery > translation initiation

Genes assigned to this bin (1):
- Psat4g172920
